Fatty Acid Degradation in Nocardia harenae NBRC 108248
Subsystem of EMBL GEMs Nocardia harenae NBRC 108248, a genome-scale metabolic model of Nocardia harenae NBRC 108248. It holds 3 reactions and 10 genes.
The model file names no subsystems; reactions are grouped by the subsystem or pathway that their identifiers have in BiGG, VMH, KEGG or MetaCyc, so a group may be only a fragment of its pathway.

1. Acyl-CoA dehydrogenase (butanoyl-CoA) (ACOAD1), EC 1.3.99.2
   Crotonoyl-CoA + H+ + NADH → Butanoyl-CoA + NAD+  (cytosol)
   Genes: WP_067646359.1 or WP_067649861.1 or WP_067653393.1 or WP_067656600.1

2. Acyl-CoA dehydrogenase (hexanoyl-CoA) (ACOAD2), EC 1.3.1.44
   H+ + Trans-Hex-2-enoyl-CoA + NADH → Hexanoyl-CoA (n-C6:0CoA) + NAD+  (cytosol)
   Genes: WP_067646359.1 or WP_067649861.1 or WP_067656600.1

3. Fatty acid  CoA ligase  tetradecanoate (FACOAL140)
   ATP + CoA + Tetradecanoate (n-C14:0) → AMP + Diphosphate + Tetradecanoyl-CoA (n-C14:0CoA)  (cytosol)
   Genes: WP_067647762.1 or WP_067650833.1 or WP_067657300.1 or WP_067659378.1 or WP_084505357.1 or WP_084505593.1